A KEGG organism pathway
Organism: Celeribacter ethanolicus (Prokaryotes > Bacteria > Alphaproteobacteria > Celeribacter)
Projected from a reference pathway through KEGG orthologs, so not all of it need apply to this organism.

[Genes]
* flgB (CEW89_13240): flagellar basal-body rod protein FlgB [K02387]
* CEW89_13235: flagellar basal body rod protein FlgC [K02388]
* flgD (CEW89_13285): flagellar basal-body rod modification protein FlgD [K02389]
* flgF (CEW89_13220): flagellar basal-body rod protein FlgF [K02391]
* flgG (CEW89_13215): flagellar basal-body rod protein FlgG [K02392]
* flgI (CEW89_13130): flagellar P-ring protein FlgI [K02394]
* CEW89_13120: flagellar hook-associated protein FlgK [K02396]
* flhA (CEW89_13180): flagellar biosynthesis protein FlhA [K02400]
* fliF (CEW89_13150): flagellar M-ring protein FliF [K02409]
* CEW89_06625: flagellar motor switch protein FliG [K02410]
* fliI (CEW89_13245): flagellum-specific ATP synthase FliI [K02412; EC 7.4.2.8]
* CEW89_01115: hypothetical protein [K02416]
* fliP (CEW89_13135): flagellar biosynthesis protein FliP [K02419]
* motA (CEW89_13170): flagellar motor stator protein MotA [K02556]
* CEW89_13110: chemotaxis protein MotB [K02557]
* CEW89_05990: RNA polymerase sigma-54 factor [K03092]

Name of this pathway: Flagellar assembly - Celeribacter ethanolicus
KEGG pathway ceh02040
Class: Cellular Processes > Cell motility
